Carbon fixation in photosynthetic organisms in Drosophila simulans
Subsystem of Path2Models BMID000000140272, a genome-scale metabolic model of Drosophila simulans. It holds 18 reactions and 27 genes.
The model assigns no subsystems; reactions are grouped by the KEGG pathway of their KEGG reaction, so a group may be only a fragment of its pathway. Arrows are two-way because the pipeline did not curate directions.

reaction | equation | compartment | EC | gene rule | PMID
D-fructose-1,6-bisphosphate D-glyceraldehyde-3-phosphate-lyase (glycerone-phosphate-forming) | D-fructofuranose 1,6-bisphosphate(4-) ⇌ D-glyceraldehyde 3-phosphate + glycerone phosphate | intracellular | 4.1.2.13 | Dsim_GD18141 or Dsim_GD21278 | -
D-glyceraldehyde-3-phosphate:NAD+ oxidoreductase (phosphorylating) | H(+) + NADH(2-) + 3-phosphonato-D-glyceroyl phosphate(4-) ⇌ D-glyceraldehyde 3-phosphate + NAD(+) + phosphate | intracellular | 1.2.1.12, 1.2.1.13, 1.2.1.59 | Dsim_GD25506 | -
D-glyceraldehyde-3-phosphate aldose-ketose-isomerase | glycerone phosphate ⇌ D-glyceraldehyde 3-phosphate | intracellular | 5.3.1.1 | Dsim_GD17322 | -
Sedoheptulose-7-phosphate:D-glyceraldehyde-3-phosphate glycolaldehyde transferase | sedoheptulose 7-phosphate(2-) + D-glyceraldehyde 3-phosphate ⇌ D-xylulose 5-phosphate(2-) + D-ribose 5-phosphate | intracellular | 2.2.1.1 | Dsim_GD12349 or Dsim_GD18560 | -
D-ribose-5-phosphate aldose-ketose-isomerase | D-ribulose 5-phosphate(2-) ⇌ D-ribose 5-phosphate | intracellular | 5.3.1.20, 5.3.1.6 | Dsim_GD11753 | -
D-Ribulose-5-phosphate 3-epimerase | D-xylulose 5-phosphate(2-) ⇌ D-ribulose 5-phosphate(2-) | intracellular | 5.1.3.1 | Dsim_GD10239 | -
D-Fructose 6-phosphate:D-glyceraldehyde-3-phosphate glycolaldehyde transferase | D-xylulose 5-phosphate(2-) + D-erythrose 4-phosphate(2-) ⇌ D-glyceraldehyde 3-phosphate + beta-D-fructofuranose 6-phosphate(2-) | intracellular | 2.2.1.1 | Dsim_GD12349 or Dsim_GD18560 | -
D-glyceraldehyde-3-phosphate:NADP+ oxidoreductase (phosphorylating) | H(+) + 3-phosphonato-D-glyceroyl phosphate(4-) + NADPH ⇌ NADP(+) + D-glyceraldehyde 3-phosphate + phosphate | intracellular | 1.2.1.13, 1.2.1.59 | Dsim_GD25506 | -
(S)-Malate:NADP+ oxidoreductase(oxaloacetate-decarboxylating) | CO(2) + pyruvate + NADPH ⇌ NADP(+) + (S)-malate | intracellular | 1.1.1.38, 1.1.1.39, 1.1.1.40, 4.1.1.3 | Dsim_GD20544 or Dsim_GD25536 or Dsim_GD25537 or Dsim_GD25538 | -
(S)-malate:NAD+ oxidoreductase | H(+) + NADH(2-) + oxaloacetate ⇌ NAD(+) + (S)-malate | intracellular | 1.1.1.299, 1.1.1.37, 1.1.1.38 | Dsim_GD12684 or Dsim_GD14416 or Dsim_GD19217 or Dsim_GD22263 | -
(S)-malate:NAD+ oxidoreductase (decarboxylating) | NAD(+) + (S)-malate ⇌ NADH(2-) + CO(2) + pyruvate | intracellular | 1.1.1.38, 1.1.1.39, 1.1.1.40, 4.1.1.3 | Dsim_GD20544 or Dsim_GD25536 or Dsim_GD25537 or Dsim_GD25538 | -
ATP:oxaloacetate carboxy-lyase (transphosphorylating;phosphoenolpyruvate-forming) | CO(2) + ADP + phosphoenolpyruvate ⇌ ATP + oxaloacetate | intracellular | 4.1.1.49 | Dsim_GD11391 or Dsim_GD11392 | -
L-Aspartate:2-oxoglutarate aminotransferase | oxaloacetate + L-glutamate ⇌ 2-oxoglutarate + L-aspartate(1-) | intracellular | 2.6.1.1 | Dsim_GD11164 or Dsim_GD22881 or Dsim_GD17120 | -
L-Alanine:2-oxoglutarate aminotransferase | pyruvate + L-glutamate ⇌ 2-oxoglutarate + L-alanine zwitterion | intracellular | 2.6.1.2 | Dsim_GD17120 or Dsim_GD12056 or Dsim_GD16801 or Dsim_GD11164 or Dsim_GD22881 | -
phosphate:oxaloacetate carboxy-lyase (adding phosphate;phosphoenolpyruvate-forming) | H(+) + oxaloacetate + phosphate ⇌ CO(2) + H2O + phosphoenolpyruvate | intracellular | 4.1.1.31 | Dsim_GD11391 or Dsim_GD11392 | -
D-Fructose-1,6-bisphosphate 1-phosphohydrolase | H2O + D-fructofuranose 1,6-bisphosphate(4-) ⇌ beta-D-fructofuranose 6-phosphate(2-) + phosphate | intracellular | 3.1.3.11 | Dsim_GD21735 or Dsim_GD10715 | -
Sedoheptulose 1,7-bisphosphate D-glyceraldehyde-3-phosphate-lyase | D-erythrose 4-phosphate(2-) + glycerone phosphate ⇌ sedoheptulose 1,7-bisphosphate(4-) | intracellular | 4.1.2.-, 4.1.2.13 | Dsim_GD18141 or Dsim_GD21278 | -
ATP:3-phospho-D-glycerate 1-phosphotransferase | 3-phosphonato-D-glyceroyl phosphate(4-) + ADP ⇌ 3-phospho-D-glycerate + ATP | intracellular | 2.7.2.3 | Dsim_GD22810 or Dsim_GD22811 | -